A KEGG organism pathway
Organism: Camelina sativa (false flax) (Eukaryotes > Plants > Eudicots > Mustard family)
Derived from the reference map by orthology, which does not show that the pathway is active here.

Reaction sequence 1:
1) L-Aspartate => 4-Phospho-L-aspartate. ATP + L-Aspartate <=> ADP + 4-Phospho-L-aspartate (R00480, EC 2.7.2.4). Catalysed by aspartate kinase: 104705577, 104705673, 104719444, 104735327, 104735422, 104769544, 104769635, 104773490; bifunctional aspartokinase / homoserine dehydrogenase 1: 104720233, 104723066, 104731582, 104741728, 104759585, 104777157.
2) 4-Phospho-L-aspartate => L-Aspartate 4-semialdehyde. L-Aspartate 4-semialdehyde + Orthophosphate + NADP+ <=> 4-Phospho-L-aspartate + NADPH + H+ (R02291, EC 1.2.1.11). Catalysed by aspartate-semialdehyde dehydrogenase: 104740167, 104755787, 104773609.
3) L-Aspartate 4-semialdehyde <=> L-Homoserine. L-Homoserine + NAD+ <=> L-Aspartate 4-semialdehyde + NADH + H+ (R01773, EC 1.1.1.3). Catalysed by homoserine dehydrogenase: 104770490; bifunctional aspartokinase / homoserine dehydrogenase 1: 104720233, 104723066, 104731582, 104741728, 104759585, 104777157. Alternatively: L-Homoserine + NADP+ <=> L-Aspartate 4-semialdehyde + NADPH + H+ (R01775, EC 1.1.1.3). Catalysed by homoserine dehydrogenase: 104770490; bifunctional aspartokinase / homoserine dehydrogenase 1: 104720233, 104723066, 104731582, 104741728, 104759585, 104777157.
4) L-Homoserine => O-Phospho-L-homoserine. ATP + L-Homoserine <=> ADP + O-Phospho-L-homoserine (R01771, EC 2.7.1.39). Catalysed by homoserine kinase: 104716599, 104721250, 104729674, 104747537, 104767031, 104791216.
5) O-Phospho-L-homoserine => L-Threonine. O-Phospho-L-homoserine + H2O <=> L-Threonine + Orthophosphate (R01466, EC 4.2.3.1). Catalysed by threonine synthase: 104701964, 104712889, 104717215, 104721878, 104730339, 104751129.

Reaction sequence 2:
1) 3-Phospho-D-glycerate <=> 3-Phosphonooxypyruvate. 3-Phospho-D-glycerate + NAD+ <=> 3-Phosphonooxypyruvate + NADH + H+ (R01513, EC 1.1.1.95). Catalysed by D-3-phosphoglycerate dehydrogenase / 2-oxoglutarate reductase: 104716726, 104717472, 104721385, 104722161, 104729812, 104733263, 104740471, 104746336, 104756107, 104765815, 104775887, 104784453.
2) 3-Phosphonooxypyruvate <=> O-Phospho-L-serine. O-Phospho-L-serine + 2-Oxoglutarate <=> 3-Phosphonooxypyruvate + L-Glutamate (R04173, EC 2.6.1.52). Catalysed by phosphoserine aminotransferase: 104716566, 104721214, 104729639, 104747586, 104790694.
3) O-Phospho-L-serine => L-Serine. O-Phospho-L-serine + H2O <=> L-Serine + Orthophosphate (R00582, EC 3.1.3.3). Catalysed by phosphoserine phosphatase: 104740561, 104756204, 104775982.

Reaction sequence 3:
1) Glycine + Lipoylprotein <=> [Protein]-S8-aminomethyldihydrolipoyllysine + CO2 (R03425, EC 1.4.4.2). Catalysed by glycine cleavage system P protein (glycine dehydrogenase): 104703135, 104714074, 104716864, 104721517, 104733159, 104752244.
2) [Protein]-S8-aminomethyldihydrolipoyllysine + Tetrahydrofolate <=> Dihydrolipoylprotein + 5,10-Methylenetetrahydrofolate + Ammonia (R04125, EC 2.1.2.10). Catalysed by glycine cleavage system T protein (aminomethyltransferase): 104739832, 104755441, 104770626.
3) Dihydrolipoylprotein => Lipoylprotein. Dihydrolipoylprotein + NAD+ <=> Lipoylprotein + NADH + H+ (R03815, EC 1.8.1.4). Catalysed by dihydrolipoyl dehydrogenase: 104718761, 104732009, 104742309, 104746038, 104746068, MTLPD1 (104759820), 104765540, 104765571, 104777716, 104781785, 104782055.
4) From the substrate of step 2: Glycine + Tetrahydrofolate => Ammonia + 5,10-Methylenetetrahydrofolate. Glycine + Tetrahydrofolate + NAD+ <=> 5,10-Methylenetetrahydrofolate + Ammonia + CO2 + NADH + H+ (R01221, EC 1.4.1.27). Catalysed by glycine cleavage system P protein (glycine dehydrogenase): 104703135, 104714074, 104716864, 104721517, 104733159, 104752244; dihydrolipoyl dehydrogenase: 104718761, 104732009, 104742309, 104746038, 104746068, MTLPD1, 104765540, 104765571, 104777716, 104781785, 104782055; glycine cleavage system T protein (aminomethyltransferase): 104739832, 104755441, 104770626; glycine cleavage system H protein: 104706196, 104735938, 104741846, 104757616, 104770223, 104777278, 104781911, 104781940, 104786017, 104786041, 104792264, 104792293.

Reaction sequence 4 (genes listed for only part of it):
1) Betaine => N,N-Dimethylglycine. Reaction R13016. No gene is listed for this step.
2) N,N-Dimethylglycine => Sarcosine. Reaction R01564 or R01565 or R13028. No gene is listed for this step.
3) Sarcosine => Glycine. Sarcosine + H2O + Oxygen <=> Glycine + Formaldehyde + Hydrogen peroxide (R00610, EC 1.5.3.1). Catalysed by sarcosine oxidase / L-pipecolate oxidase: 104702980, 104713909, 104752098.
4) Glycine <=> L-Serine. 5,10-Methylenetetrahydrofolate + Glycine + H2O <=> Tetrahydrofolate + L-Serine (R00945, EC 2.1.2.1). Catalysed by glycine hydroxymethyltransferase: 104706990, 104716325, 104716927, 104719068, 104719072, 104720962, 104721581, 104729369, 104730020, 104732290, 104732315, 104732316, 104732317, 104732318, 104732320, 104736700, 104738226, 104740900, 104742090, 104756546, 104772999, 104776320, 104777500, 104787288, 109124625.
5) L-Serine => Pyruvate. L-Serine <=> Pyruvate + Ammonia (R00220, EC 4.3.1.19). Catalysed by threonine dehydratase: 104745183, 104758958, 104764702.

Further reactions:
Betaine aldehyde => Betaine. Betaine aldehyde + NAD+ + H2O <=> Betaine + NADH + 2 H+ (R02565, EC 1.2.1.8). Catalysed by betaine-aldehyde dehydrogenase: 104702223, 104711292, 104713131, 104751362, 104753846, 104780626, 104791027; aldehyde dehydrogenase family 7 member A1: 104742930, 104758760, 104778346.
Betaine aldehyde => Betaine. Betaine aldehyde + NADP+ + H2O <=> Betaine + NADPH + 2 H+ (R02566, EC 1.2.1.8). Catalysed by betaine-aldehyde dehydrogenase: 104702223, 104711292, 104713131, 104751362, 104753846, 104780626, 104791027; aldehyde dehydrogenase family 7 member A1: 104742930, 104758760, 104778346.
L-Threonine <=> Glycine. L-Threonine <=> Glycine + Acetaldehyde (R00751, EC 4.1.2.48). Catalysed by threonine aldolase: 104701688.
Aminoacetone => Methylglyoxal. Aminoacetone + H2O + Oxygen <=> Methylglyoxal + Ammonia + Hydrogen peroxide (R02529, EC 1.4.3.21). Catalysed by primary-amine oxidase: 104703890, 104707522, 104714622, 104718225, 104718876, 104723680, 104732138, 104737235, 104741771, 104741773, 104752935, 104757532, 104757533, 104782758, 104785119, 104793173.
Glycine <=> Glyoxylate. Glycine + 2-Oxoglutarate <=> Glyoxylate + L-Glutamate (R00372, EC 2.6.1.4, 2.6.1.44). Catalysed by alanine-glyoxylate transaminase / (R)-3-amino-2-methylpropionate-pyruvate transaminase: 104716249, 104720888, 104729284, 104745038, 104746167, 104782278, 104792641; alanine-glyoxylate transaminase / serine-glyoxylate transaminase / serine-pyruvate transaminase: 104747267, 104766621, 104793777; glutamate--glyoxylate aminotransferase: 104701699, 104712607, 104741047, 104750897, 104756699, 104776459.
Glycine <=> L-Allothreonine. L-Allothreonine <=> Glycine + Acetaldehyde (R06171, EC 4.1.2.48). Catalysed by threonine aldolase: 104701688.
L-Threonine => 2-Oxobutanoate. L-Threonine <=> 2-Oxobutanoate + Ammonia (R00996, EC 4.3.1.19). Catalysed by threonine dehydratase: 104745183, 104758958, 104764702.
L-Serine <=> Hydroxypyruvate. L-Serine + Pyruvate <=> Hydroxypyruvate + L-Alanine (R00585, EC 2.6.1.51). Catalysed by alanine-glyoxylate transaminase / serine-glyoxylate transaminase / serine-pyruvate transaminase: 104747267, 104766621, 104793777.
L-Serine <=> Glycine. L-Serine + Glyoxylate <=> Hydroxypyruvate + Glycine (R00588, EC 2.6.1.45). Catalysed by alanine-glyoxylate transaminase / serine-glyoxylate transaminase / serine-pyruvate transaminase: 104747267, 104766621, 104793777.
L-Serine <=> D-Serine (R00589, EC 5.1.1.18). Catalysed by serine racemase: 104718593.
L-Serine => L-Tryptophan. L-Serine + Indoleglycerol phosphate <=> L-Tryptophan + D-Glyceraldehyde 3-phosphate + H2O (R02722, EC 4.2.1.20). Catalysed by tryptophan synthase alpha chain: 104707832, 104712067, 104714301, 104737503, 104784066, 104791734; tryptophan synthase beta chain: 104717526, 104722221, 104726004, 104730680, 104731089, 104739802, 104755411, 104761498, 104778679; tryptophan synthase beta chain: 104719520, 104724212, 104732991.
D-Glycerate <=> Hydroxypyruvate. D-Glycerate + NAD+ <=> Hydroxypyruvate + NADH + H+ (R01388, EC 1.1.1.29, 1.1.1.81). Catalysed by glycerate dehydrogenase: 104701425, 104750624, 104787836; glyoxylate/hydroxypyruvate reductase: 104703458, 104714395, 104752546, 104755523, 104771481, 104783141, 104784763, 104793524.
D-Glycerate <=> Hydroxypyruvate. D-Glycerate + NADP+ <=> Hydroxypyruvate + NADPH + H+ (R01392, EC 1.1.1.79, 1.1.1.81). Catalysed by glyoxylate/hydroxypyruvate reductase: 104703458, 104714395, 104752546, 104755523, 104771481, 104783141, 104784763, 104793524.
D-Glycerate => 3-Phospho-D-glycerate. ATP + D-Glycerate <=> ADP + 3-Phospho-D-glycerate (R01514, EC 2.7.1.31). Catalysed by D-glycerate 3-kinase: 104703407, 104714343, 104752485.
2-Phospho-D-glycerate <=> 3-Phospho-D-glycerate (R01518, EC 5.4.2.11, 5.4.2.12). Catalysed by 2,3-bisphosphoglycerate-dependent phosphoglycerate mutase: 104702588, 104713480, 104728520, 104740915, 104751699, 104756565, 104776338; 2,3-bisphosphoglycerate-independent phosphoglycerate mutase: 104743192, 104755179, 104764544; 2,3-bisphosphoglycerate-dependent phosphoglycerate mutase: 104699043, 104708709, 104711597, 104734428, 104768602, 104780877.

This pathway is Glycine, serine and threonine metabolism - Camelina sativa (false flax).
KEGG pathway csat00260
Class: Metabolism > Amino acid metabolism

Modules complete in this genome:
Serine biosynthesis, glycerate-3P => serine (M00020)
Threonine biosynthesis, aspartate => homoserine => threonine (M00018)
Glycine cleavage system (M00621)
